# Lysine degradation - Tetragenococcus koreensis
KEGG pathway tkr00310
Organism: Tetragenococcus koreensis (Prokaryotes > Bacteria > Bacilli > Tetragenococcus)
Genes are placed on KEGG's reference pathway by orthology. The organism may not use every step.
Class: Metabolism > Amino acid metabolism

## Reactions
- 5-Oxopentanoate <=> Glutarate. 5-Oxopentanoate + NAD+ + H2O <=> Glutarate + NADH + H+ (R02401, EC 1.2.1.20). Catalysed by succinate-semialdehyde dehydrogenase / glutarate-semialdehyde dehydrogenase: C7K43_08780.
- Enzyme N6-(dihydrolipoyl)lysine => Enzyme N6-(lipoyl)lysine. Enzyme N6-(dihydrolipoyl)lysine + NAD+ <=> Enzyme N6-(lipoyl)lysine + NADH + H+ (R07618, EC 1.8.1.4). Catalysed by dihydrolipoyl dehydrogenase: lpdA (C7K43_00995), lpdA (C7K43_03905).
- 4-Trimethylammoniobutanal => 4-Trimethylammoniobutanoate. 4-Trimethylammoniobutanal + NAD+ + H2O <=> 4-Trimethylammoniobutanoate + NADH + H+ (R03283, EC 1.2.1.3). Catalysed by aldehyde dehydrogenase (NAD+): C7K43_03385.
